Pathway: Mismatch repair - Entomoplasma freundtii
KEGG pathway efr03430
Organism: Entomoplasma freundtii (Prokaryotes > Bacteria > Mycoplasmatota > Entomoplasma)
Genes are placed on KEGG's reference pathway by orthology. The organism may not use every step.
Class: Genetic Information Processing > Replication and repair

[Genes]
pcrA (EFREU_v1c06110): ATP-dependent DNA helicase [K03657; EC 5.6.2.4]
xseA (EFREU_v1c03110): exodeoxyribonuclease VII large subunit [K03601; EC 3.1.11.6]
xseB (EFREU_v1c03100): exodeoxyribonuclease VII small subunit [K03602; EC 3.1.11.6]
ssb (EFREU_v1c03900): single-strand DNA-binding protein [K03111]
ssb (EFREU_v1c06870): single-strand DNA-binding protein [K03111]
dnaE (EFREU_v1c04250): DNA polymerase III subunit alpha [K02337; EC 2.7.7.7]
polC (EFREU_v1c04740): DNA polymerase III subunit alpha [K03763; EC 2.7.7.7]
dnaN (EFREU_v1c00020): DNA polymerase III subunit beta [K02338; EC 2.7.7.7]
dnaX (EFREU_v1c07020): DNA polymerase III subunits gamma and tau [K02343; EC 2.7.7.7]
holA (EFREU_v1c03350): DNA polymerase III subunit delta [K02340; EC 2.7.7.7]
holB (EFREU_v1c06990): DNA polymerase III subunit delta' [K02341; EC 2.7.7.7]
dnaQ (EFREU_v1c01640): DNA polymerase III subunit epsilon [K02342; EC 2.7.7.7]
ligA (EFREU_v1c06060): NAD-dependent DNA ligase [K01972; EC 6.5.1.2]
